Pathway: Ribosome - Dendrobates tinctorius (dyeing poison frog) (part 2 of 2)
KEGG pathway dtc03010
Organism: Dendrobates tinctorius (dyeing poison frog) (Eukaryotes > Animals > Amphibians > Anura)
Genes are placed on KEGG's reference pathway by orthology. The organism may not use every step.

Genes:
141078480: large subunit 28S/25S ribosomal RNA [K01982]
141078481: large subunit 28S/25S ribosomal RNA [K01982]
141078482: large subunit 28S/25S ribosomal RNA [K01982]
141078483: large subunit 28S/25S ribosomal RNA [K01982]
141078484: large subunit 28S/25S ribosomal RNA [K01982]
141078485: large subunit 28S/25S ribosomal RNA [K01982]
141078486: large subunit 28S/25S ribosomal RNA [K01982]
141078488: large subunit 28S/25S ribosomal RNA [K01982]
141078540: large subunit 28S/25S ribosomal RNA [K01982]
141078541: large subunit 28S/25S ribosomal RNA [K01982]
141078542: large subunit 28S/25S ribosomal RNA [K01982]
141078543: large subunit 28S/25S ribosomal RNA [K01982]
141078773: large subunit 28S/25S ribosomal RNA [K01982]
141078775: large subunit 28S/25S ribosomal RNA [K01982]
141078776: large subunit 28S/25S ribosomal RNA [K01982]
141078778: large subunit 28S/25S ribosomal RNA [K01982]
141078779: large subunit 28S/25S ribosomal RNA [K01982]
141078780: large subunit 28S/25S ribosomal RNA [K01982]
141078781: large subunit 28S/25S ribosomal RNA [K01982]
141078863: large subunit 28S/25S ribosomal RNA [K01982]
141078864: large subunit 28S/25S ribosomal RNA [K01982]
141078865: large subunit 28S/25S ribosomal RNA [K01982]
141078877: large subunit 28S/25S ribosomal RNA [K01982]
141078879: large subunit 28S/25S ribosomal RNA [K01982]
141078900: large subunit 28S/25S ribosomal RNA [K01982]
141078901: large subunit 28S/25S ribosomal RNA [K01982]
141078902: large subunit 28S/25S ribosomal RNA [K01982]
141078904: large subunit 28S/25S ribosomal RNA [K01982]
141078905: large subunit 28S/25S ribosomal RNA [K01982]
141078906: large subunit 28S/25S ribosomal RNA [K01982]
141078907: large subunit 28S/25S ribosomal RNA [K01982]
141078908: large subunit 28S/25S ribosomal RNA [K01982]
141078909: large subunit 28S/25S ribosomal RNA [K01982]
141078910: large subunit 28S/25S ribosomal RNA [K01982]
141078978: large subunit 28S/25S ribosomal RNA [K01982]
141078980: large subunit 28S/25S ribosomal RNA [K01982]
141078981: large subunit 28S/25S ribosomal RNA [K01982]
141078982: large subunit 28S/25S ribosomal RNA [K01982]
141078983: large subunit 28S/25S ribosomal RNA [K01982]
141078984: large subunit 28S/25S ribosomal RNA [K01982]
141078986: large subunit 28S/25S ribosomal RNA [K01982]
141078987: large subunit 28S/25S ribosomal RNA [K01982]
141078988: large subunit 28S/25S ribosomal RNA [K01982]
141078989: large subunit 28S/25S ribosomal RNA [K01982]
141078990: large subunit 28S/25S ribosomal RNA [K01982]
141078992: large subunit 28S/25S ribosomal RNA [K01982]
141079195: large subunit 28S/25S ribosomal RNA [K01982]
141079196: large subunit 28S/25S ribosomal RNA [K01982]
141079232: large subunit 28S/25S ribosomal RNA [K01982]
141079233: large subunit 28S/25S ribosomal RNA [K01982]
141079234: large subunit 28S/25S ribosomal RNA [K01982]
141079235: large subunit 28S/25S ribosomal RNA [K01982]
141079237: large subunit 28S/25S ribosomal RNA [K01982]
141079239: large subunit 28S/25S ribosomal RNA [K01982]
141079240: large subunit 28S/25S ribosomal RNA [K01982]
141079241: large subunit 28S/25S ribosomal RNA [K01982]
141079242: large subunit 28S/25S ribosomal RNA [K01982]
141079243: large subunit 28S/25S ribosomal RNA [K01982]
141079244: large subunit 28S/25S ribosomal RNA [K01982]
141079245: large subunit 28S/25S ribosomal RNA [K01982]
141079246: large subunit 28S/25S ribosomal RNA [K01982]
141079247: large subunit 28S/25S ribosomal RNA [K01982]
141079248: large subunit 28S/25S ribosomal RNA [K01982]
141079278: large subunit 28S/25S ribosomal RNA [K01982]
141079279: large subunit 28S/25S ribosomal RNA [K01982]
141079280: large subunit 28S/25S ribosomal RNA [K01982]
141079281: large subunit 28S/25S ribosomal RNA [K01982]
141079282: large subunit 28S/25S ribosomal RNA [K01982]
141079283: large subunit 28S/25S ribosomal RNA [K01982]
141079284: large subunit 28S/25S ribosomal RNA [K01982]
141079285: large subunit 28S/25S ribosomal RNA [K01982]
141079300: large subunit 28S/25S ribosomal RNA [K01982]
141079302: large subunit 28S/25S ribosomal RNA [K01982]
141079303: large subunit 28S/25S ribosomal RNA [K01982]
141079304: large subunit 28S/25S ribosomal RNA [K01982]
141079305: large subunit 28S/25S ribosomal RNA [K01982]
141079306: large subunit 28S/25S ribosomal RNA [K01982]
141079307: large subunit 28S/25S ribosomal RNA [K01982]
141079334: large subunit 28S/25S ribosomal RNA [K01982]
141079335: large subunit 28S/25S ribosomal RNA [K01982]
141079337: large subunit 28S/25S ribosomal RNA [K01982]
141079338: large subunit 28S/25S ribosomal RNA [K01982]
141079339: large subunit 28S/25S ribosomal RNA [K01982]
141079341: large subunit 28S/25S ribosomal RNA [K01982]
141079342: large subunit 28S/25S ribosomal RNA [K01982]
141079343: large subunit 28S/25S ribosomal RNA [K01982]
141079344: large subunit 28S/25S ribosomal RNA [K01982]
141079345: large subunit 28S/25S ribosomal RNA [K01982]
141079346: large subunit 28S/25S ribosomal RNA [K01982]
141079348: large subunit 28S/25S ribosomal RNA [K01982]
141079349: large subunit 28S/25S ribosomal RNA [K01982]
141079390: large subunit 28S/25S ribosomal RNA [K01982]
141079391: large subunit 28S/25S ribosomal RNA [K01982]
141079392: large subunit 28S/25S ribosomal RNA [K01982]
141079394: large subunit 28S/25S ribosomal RNA [K01982]
141079395: large subunit 28S/25S ribosomal RNA [K01982]
141079396: large subunit 28S/25S ribosomal RNA [K01982]
141079397: large subunit 28S/25S ribosomal RNA [K01982]
141079398: large subunit 28S/25S ribosomal RNA [K01982]
141079403: large subunit 28S/25S ribosomal RNA [K01982]
141079404: large subunit 28S/25S ribosomal RNA [K01982]
141079406: large subunit 28S/25S ribosomal RNA [K01982]
141079407: large subunit 28S/25S ribosomal RNA [K01982]
141079424: large subunit 28S/25S ribosomal RNA [K01982]
141079425: large subunit 28S/25S ribosomal RNA [K01982]
141079432: large subunit 28S/25S ribosomal RNA [K01982]
141079433: large subunit 28S/25S ribosomal RNA [K01982]
141079434: large subunit 28S/25S ribosomal RNA [K01982]
141079528: large subunit 28S/25S ribosomal RNA [K01982]
141079529: large subunit 28S/25S ribosomal RNA [K01982]
141079530: large subunit 28S/25S ribosomal RNA [K01982]
141079531: large subunit 28S/25S ribosomal RNA [K01982]
141079566: large subunit 28S/25S ribosomal RNA [K01982]
141079567: large subunit 28S/25S ribosomal RNA [K01982]
141079568: large subunit 28S/25S ribosomal RNA [K01982]
141079569: large subunit 28S/25S ribosomal RNA [K01982]
141079578: large subunit 28S/25S ribosomal RNA [K01982]
141079895: large subunit 28S/25S ribosomal RNA [K01982]
141079897: large subunit 28S/25S ribosomal RNA [K01982]
141079898: large subunit 28S/25S ribosomal RNA [K01982]
141079899: large subunit 28S/25S ribosomal RNA [K01982]
141079900: large subunit 28S/25S ribosomal RNA [K01982]
141079901: large subunit 28S/25S ribosomal RNA [K01982]
141079912: large subunit 28S/25S ribosomal RNA [K01982]
141079913: large subunit 28S/25S ribosomal RNA [K01982]
141079914: large subunit 28S/25S ribosomal RNA [K01982]
141079915: large subunit 28S/25S ribosomal RNA [K01982]
141079916: large subunit 28S/25S ribosomal RNA [K01982]
141079930: large subunit 28S/25S ribosomal RNA [K01982]
141079935: large subunit 28S/25S ribosomal RNA [K01982]
141079955: large subunit 28S/25S ribosomal RNA [K01982]
141079957: large subunit 28S/25S ribosomal RNA [K01982]
141079959: large subunit 28S/25S ribosomal RNA [K01982]
141079960: large subunit 28S/25S ribosomal RNA [K01982]
141079961: large subunit 28S/25S ribosomal RNA [K01982]
141079962: large subunit 28S/25S ribosomal RNA [K01982]
141079963: large subunit 28S/25S ribosomal RNA [K01982]
141079973: large subunit 28S/25S ribosomal RNA [K01982]
141079976: large subunit 28S/25S ribosomal RNA [K01982]
141079977: large subunit 28S/25S ribosomal RNA [K01982]
141079978: large subunit 28S/25S ribosomal RNA [K01982]
141080008: large subunit 28S/25S ribosomal RNA [K01982]
141080009: large subunit 28S/25S ribosomal RNA [K01982]
141080010: large subunit 28S/25S ribosomal RNA [K01982]
141080011: large subunit 28S/25S ribosomal RNA [K01982]
141080012: large subunit 28S/25S ribosomal RNA [K01982]
141080019: large subunit 28S/25S ribosomal RNA [K01982]
141080021: large subunit 28S/25S ribosomal RNA [K01982]
141080022: large subunit 28S/25S ribosomal RNA [K01982]
141080028: large subunit 28S/25S ribosomal RNA [K01982]
141080032: large subunit 28S/25S ribosomal RNA [K01982]
141080037: large subunit 28S/25S ribosomal RNA [K01982]
141080041: large subunit 28S/25S ribosomal RNA [K01982]
141080042: large subunit 28S/25S ribosomal RNA [K01982]
141080078: large subunit 28S/25S ribosomal RNA [K01982]
141080079: large subunit 28S/25S ribosomal RNA [K01982]
141080080: large subunit 28S/25S ribosomal RNA [K01982]
141080086: large subunit 28S/25S ribosomal RNA [K01982]
141080087: large subunit 28S/25S ribosomal RNA [K01982]
141080091: large subunit 28S/25S ribosomal RNA [K01982]
141080093: large subunit 28S/25S ribosomal RNA [K01982]
141080094: large subunit 28S/25S ribosomal RNA [K01982]
141080124: large subunit 28S/25S ribosomal RNA [K01982]
141080125: large subunit 28S/25S ribosomal RNA [K01982]
141080126: large subunit 28S/25S ribosomal RNA [K01982]
141080127: large subunit 28S/25S ribosomal RNA [K01982]
141080129: large subunit 28S/25S ribosomal RNA [K01982]
141080135: large subunit 28S/25S ribosomal RNA [K01982]
141080136: large subunit 28S/25S ribosomal RNA [K01982]
141080137: large subunit 28S/25S ribosomal RNA [K01982]
141080163: large subunit 28S/25S ribosomal RNA [K01982]
141080164: large subunit 28S/25S ribosomal RNA [K01982]
141080165: large subunit 28S/25S ribosomal RNA [K01982]
141080199: large subunit 28S/25S ribosomal RNA [K01982]
141080200: large subunit 28S/25S ribosomal RNA [K01982]
141080201: large subunit 28S/25S ribosomal RNA [K01982]
141080208: large subunit 28S/25S ribosomal RNA [K01982]
141080209: large subunit 28S/25S ribosomal RNA [K01982]
141080215: large subunit 28S/25S ribosomal RNA [K01982]
141080219: large subunit 28S/25S ribosomal RNA [K01982]
141080223: large subunit 28S/25S ribosomal RNA [K01982]
141080224: large subunit 28S/25S ribosomal RNA [K01982]
141080232: large subunit 28S/25S ribosomal RNA [K01982]
141080233: large subunit 28S/25S ribosomal RNA [K01982]
141080234: large subunit 28S/25S ribosomal RNA [K01982]
141080260: large subunit 28S/25S ribosomal RNA [K01982]
141080264: large subunit 28S/25S ribosomal RNA [K01982]
141080267: large subunit 28S/25S ribosomal RNA [K01982]
141080271: large subunit 28S/25S ribosomal RNA [K01982]
141080278: large subunit 28S/25S ribosomal RNA [K01982]
141080282: large subunit 28S/25S ribosomal RNA [K01982]
141080287: large subunit 28S/25S ribosomal RNA [K01982]
141080290: large subunit 28S/25S ribosomal RNA [K01982]
141080294: large subunit 28S/25S ribosomal RNA [K01982]
141080300: large subunit 28S/25S ribosomal RNA [K01982]
141080302: large subunit 28S/25S ribosomal RNA [K01982]
141080303: large subunit 28S/25S ribosomal RNA [K01982]
141080304: large subunit 28S/25S ribosomal RNA [K01982]
141080310: large subunit 28S/25S ribosomal RNA [K01982]
141080311: large subunit 28S/25S ribosomal RNA [K01982]
141080312: large subunit 28S/25S ribosomal RNA [K01982]
141080319: large subunit 28S/25S ribosomal RNA [K01982]
141080323: large subunit 28S/25S ribosomal RNA [K01982]
141080325: large subunit 28S/25S ribosomal RNA [K01982]
141080329: large subunit 28S/25S ribosomal RNA [K01982]
141086320: large subunit 28S/25S ribosomal RNA [K01982]
141087992: large subunit 28S/25S ribosomal RNA [K01982]
141087993: large subunit 28S/25S ribosomal RNA [K01982]
141087994: large subunit 28S/25S ribosomal RNA [K01982]
141087995: large subunit 28S/25S ribosomal RNA [K01982]
141087997: large subunit 28S/25S ribosomal RNA [K01982]
141087998: large subunit 28S/25S ribosomal RNA [K01982]
141087999: large subunit 28S/25S ribosomal RNA [K01982]
141088000: large subunit 28S/25S ribosomal RNA [K01982]
141088631: large subunit 28S/25S ribosomal RNA [K01982]
141089265: large subunit 28S/25S ribosomal RNA [K01982]
141089677: large subunit 28S/25S ribosomal RNA [K01982]
141090291: large subunit 28S/25S ribosomal RNA [K01982]
141092701: large subunit 28S/25S ribosomal RNA [K01982]
141092838: large subunit 28S/25S ribosomal RNA [K01982]
141096849: large subunit 28S/25S ribosomal RNA [K01982]
141097250: large subunit 28S/25S ribosomal RNA [K01982]
141098129: large subunit 28S/25S ribosomal RNA [K01982]
141098174: large subunit 28S/25S ribosomal RNA [K01982]
141098175: large subunit 28S/25S ribosomal RNA [K01982]
141098734: large subunit 28S/25S ribosomal RNA [K01982]
141100792: large subunit 28S/25S ribosomal RNA [K01982]
141100811: large subunit 28S/25S ribosomal RNA [K01982]
141059406: 5.8S ribosomal RNA [K01986]
141059471: 5.8S ribosomal RNA [K01986]
141059489: 5.8S ribosomal RNA [K01986]
141059500: 5.8S ribosomal RNA [K01986]
141059979: 5.8S ribosomal RNA [K01986]
141078164: 5.8S ribosomal RNA [K01986]
141078169: 5.8S ribosomal RNA [K01986]
141078278: 5.8S ribosomal RNA [K01986]
141078282: 5.8S ribosomal RNA [K01986]
141078385: 5.8S ribosomal RNA [K01986]
141078502: 5.8S ribosomal RNA [K01986]
141078506: 5.8S ribosomal RNA [K01986]
141078513: 5.8S ribosomal RNA [K01986]
141078537: 5.8S ribosomal RNA [K01986]
141078866: 5.8S ribosomal RNA [K01986]
141078867: 5.8S ribosomal RNA [K01986]
141078888: 5.8S ribosomal RNA [K01986]
141078958: 5.8S ribosomal RNA [K01986]
141078960: 5.8S ribosomal RNA [K01986]
141078961: 5.8S ribosomal RNA [K01986]
141079202: 5.8S ribosomal RNA [K01986]
141079205: 5.8S ribosomal RNA [K01986]
141079265: 5.8S ribosomal RNA [K01986]
141079301: 5.8S ribosomal RNA [K01986]
141079353: 5.8S ribosomal RNA [K01986]
141079361: 5.8S ribosomal RNA [K01986]
141079570: 5.8S ribosomal RNA [K01986]
141079887: 5.8S ribosomal RNA [K01986]
141079918: 5.8S ribosomal RNA [K01986]
141079929: 5.8S ribosomal RNA [K01986]
141079980: 5.8S ribosomal RNA [K01986]
141080016: 5.8S ribosomal RNA [K01986]
141080023: 5.8S ribosomal RNA [K01986]
141080082: 5.8S ribosomal RNA [K01986]
141080083: 5.8S ribosomal RNA [K01986]
141080202: 5.8S ribosomal RNA [K01986]
141098733: 5.8S ribosomal RNA [K01986]
MRPL1 (141047132): large subunit ribosomal protein L1 [K02863]
MRPL10 (141086437): large subunit ribosomal protein L10 [K02864]
141055718: large subunit ribosomal protein L10Ae [K02865]
RPL10A (141089301): large subunit ribosomal protein L10Ae [K02865]
RPL10 (141046671): large subunit ribosomal protein L10e [K02866]
MRPL11 (141076004): large subunit ribosomal protein L11 [K02867]
RPL11 (141086911): large subunit ribosomal protein L11e [K02868]
RPL12 (141068643): large subunit ribosomal protein L12e [K02870]
RPL13A (141084815): large subunit ribosomal protein L13Ae [K02872]
RPL13 (141096801): large subunit ribosomal protein L13e [K02873]
MRPL14 (141059996): large subunit ribosomal protein L14 [K02874]
RPL14 (141084384): large subunit ribosomal protein L14e [K02875]
MRPL15 (141097015): large subunit ribosomal protein L15 [K02876]
RPL15 (141083847): large subunit ribosomal protein L15e [K02877]
MRPL16 (141069335): large subunit ribosomal protein L16 [K02878]
MRPL17 (141098711): large subunit ribosomal protein L17 [K02879]
MRPL18 (141098893): large subunit ribosomal protein L18 [K02881]
RPL18A (141059170): large subunit ribosomal protein L18Ae [K02882]
RPL18 (141055124): large subunit ribosomal protein L18e [K02883]
RPL19 (141086468): large subunit ribosomal protein L19e [K02885]
MRPL20 (141097923): large subunit ribosomal protein L20 [K02887]
MRPL21 (141088040): large subunit ribosomal protein L21 [K02888]
RPL21 (141096483): large subunit ribosomal protein L21e [K02889]
MRPL22 (141083552): large subunit ribosomal protein L22 [K02890]
RPL22 (141074209): large subunit ribosomal protein L22e [K02891]
RPL22L1 (141092577): large subunit ribosomal protein L22e [K02891]
RPL23A (141080356): large subunit ribosomal protein L23Ae [K02893]
RPL23 (141086459): large subunit ribosomal protein L23e [K02894]
MRPL24 (141082993): large subunit ribosomal protein L24 [K02895]
RSL24D1 (141084022): large subunit ribosomal protein L24e [K02896]
RPL24 (141098425): large subunit ribosomal protein L24e [K02896]
RPL26L1 (141088964): large subunit ribosomal protein L26e [K02898]
141098449: large subunit ribosomal protein L26e [K02898]
MRPL27 (141099926): large subunit ribosomal protein L27 [K02899]
RPL27A (141097607): large subunit ribosomal protein L27Ae [K02900]
RPL27 (141075522): large subunit ribosomal protein L27e [K02901]
MRPL28 (141049838): large subunit ribosomal protein L28 [K02902]
RPL28 (141082571): large subunit ribosomal protein L28e [K02903]
MRPL3 (141084606): large subunit ribosomal protein L3 [K02906]
MRPL30 (141101440): large subunit ribosomal protein L30 [K02907]
RPL30 (141053112): large subunit ribosomal protein L30e [K02908]
RPL31 (141077348): large subunit ribosomal protein L31e [K02910]
MRPL32 (141052738): large subunit ribosomal protein L32 [K02911]
RPL32 (141088785): large subunit ribosomal protein L32e [K02912]
MRPL33 (141060059): large subunit ribosomal protein L33 [K02913]
MRPL34 (141054147): large subunit ribosomal protein L34 [K02914]
RPL34 (141086171): large subunit ribosomal protein L34e [K02915]
MRPL35 (141074822): large subunit ribosomal protein L35 [K02916]
RPL35A (141100667): large subunit ribosomal protein L35Ae [K02917]
RPL35 (141101586): large subunit ribosomal protein L35e [K02918]
RPL36 (141048995): large subunit ribosomal protein L36e [K02920]
RPL37A (141084140): large subunit ribosomal protein L37Ae [K02921]
RPL37 (141075560): large subunit ribosomal protein L37e [K02922]
RPL38 (141073042): large subunit ribosomal protein L38e [K02923]
RPL39 (141073636): large subunit ribosomal protein L39e [K02924]
RPL3 (141052259): large subunit ribosomal protein L3e [K02925]
RPL3L (141069103): large subunit ribosomal protein L3e [K02925]
UBA52 (141049612): ubiquitin-large subunit ribosomal protein L40e [K02927]
141069321: large subunit ribosomal protein L44e [K02929]
RPL4 (141084285): large subunit ribosomal protein L4e [K02930]
RPL6 (141075800): large subunit ribosomal protein L6e [K02934]
MRPL12 (141100015): large subunit ribosomal protein L7/L12 [K02935]
RPL7A (141069096): large subunit ribosomal protein L7Ae [K02936]
RPL7 (141096927): large subunit ribosomal protein L7e [K02937]
RPL8 (141080654): large subunit ribosomal protein L8e [K02938]
MRPL9 (141077895): large subunit ribosomal protein L9 [K02939]
RPL9 (141073726): large subunit ribosomal protein L9e [K02940]
RPLP0 (141096230): large subunit ribosomal protein LP0 [K02941]
RPLP1 (141101350): large subunit ribosomal protein LP1 [K02942]
RPLP2 (141058221): large subunit ribosomal protein LP2 [K02943]
141099067: large subunit ribosomal protein LP2 [K02943]
RPS10 (141095839): small subunit ribosomal protein S10e [K02947]
MRPS11 (141084201): small subunit ribosomal protein S11 [K02948]
RPS11 (141048626): small subunit ribosomal protein S11e [K02949]
MRPS12 (141051923): small subunit ribosomal protein S12 [K02950]
RPS12 (141089437): small subunit ribosomal protein S12e [K02951]
RPS13 (141053720): small subunit ribosomal protein S13e [K02953]
141069273: small subunit ribosomal protein S13e [K02953]
MRPS14 (141076263): small subunit ribosomal protein S14 [K02954]
RPS14 (141083623): small subunit ribosomal protein S14e [K02955]
MRPS15 (141075536): small subunit ribosomal protein S15 [K02956]
RPS15A (141047706): small subunit ribosomal protein S15Ae [K02957]
RPS15 (141050483): small subunit ribosomal protein S15e [K02958]
MRPS16 (141098003): small subunit ribosomal protein S16 [K02959]
RPS16 (141060654): small subunit ribosomal protein S16e [K02960]
MRPS17 (141069427): small subunit ribosomal protein S17 [K02961]
RPS17 (141093097): small subunit ribosomal protein S17e [K02962]
MRPS18C (141046978): small subunit ribosomal protein S18 [K02963]
MRPS18A (141060002): small subunit ribosomal protein S18 [K02963]
RPS18 (141073851): small subunit ribosomal protein S18e [K02964]
RPS19 (141085374): small subunit ribosomal protein S19e [K02966]
MRPS2 (141069751): small subunit ribosomal protein S2 [K02967]
RPS20 (141097005): small subunit ribosomal protein S20e [K02969]
MRPS21 (141082794): small subunit ribosomal protein S21 [K02970]
RPS21 (141094909): small subunit ribosomal protein S21e [K02971]
RPS23 (141095840): small subunit ribosomal protein S23e [K02973]
RPS24 (141085658): small subunit ribosomal protein S24e [K02974]
RPS26 (141055565): small subunit ribosomal protein S26e [K02976]
RPS27A (141057340): ubiquitin-small subunit ribosomal protein S27Ae [K02977]
RPS27 (141082841): small subunit ribosomal protein S27e [K02978]
RPS27L (141093003): small subunit ribosomal protein S27e [K02978]
141058809: small subunit ribosomal protein S29e [K02980]
RPS29 (141091948): small subunit ribosomal protein S29e [K02980]
RPS2 (141069094): small subunit ribosomal protein S2e [K02981]
FAU (141058301): small subunit ribosomal protein S30e [K02983]
141091963: small subunit ribosomal protein S30e [K02983]
RPS3A (141090004): small subunit ribosomal protein S3Ae [K02984]
RPS4X (141069316): small subunit ribosomal protein S4e [K02987]
MRPS5 (141063459): small subunit ribosomal protein S5 [K02988]
RPS5 (141073837): small subunit ribosomal protein S5e [K02989]
141095850: small subunit ribosomal protein S5e [K02989]
RPS6 (141047579): small subunit ribosomal protein S6e [K02991]
RPS7 (141083769): small subunit ribosomal protein S7e [K02993]
RPS8 (141048856): small subunit ribosomal protein S8e [K02995]
MRPS9 (141053644): small subunit ribosomal protein S9 [K02996]
141085570: small ribosomal subunit protein uS4 [K02997]
141066436: small subunit ribosomal protein SAe [K02998]
RACK1 (141098502): guanine nucleotide-binding protein subunit beta-2-like 1 protein [K14753]
MRPS22 (141095343): small subunit ribosomal protein S22 [K17401]
MRPS23 (141074857): small subunit ribosomal protein S23 [K17402]
MRPS24 (141100298): small subunit ribosomal protein S24 [K17403]
MRPS25 (141088800): small subunit ribosomal protein S25 [K17404]
MRPS26 (141098875): small subunit ribosomal protein S26 [K17405]
MRPS27 (141097083): small subunit ribosomal protein S27 [K17406]
DAP3 (141055646): small subunit ribosomal protein S29 [K17408]
MRPS30 (141096689): small subunit ribosomal protein S30 [K17409]
MRPS31 (141096561): small subunit ribosomal protein S31 [K17410]
MRPS33 (141083371): small subunit ribosomal protein S33 [K17411]
MRPS34 (141057101): small subunit ribosomal protein S34 [K17412]
MRPS35 (141048540): small subunit ribosomal protein S35 [K17413]
KGD4 (141097149): small subunit ribosomal protein S36 [K17414]
MRPL37 (141076277): large subunit ribosomal protein L37 [K17418]
MRPL38 (141053153): large subunit ribosomal protein L38 [K17419]
MRPL39 (141097379): large subunit ribosomal protein L39 [K17420]
MRPL41 (141068747): large subunit ribosomal protein L41 [K17422]
MRPL42 (141058104): large subunit ribosomal protein L42 [K17423]
MRPL43 (141046818): large subunit ribosomal protein L43 [K17424]
MRPL44 (141078558): large subunit ribosomal protein L44 [K17425; EC 3.1.26.-]
MRPL46 (141084200): large subunit ribosomal protein L46 [K17427]
MRPL47 (141092545): large subunit ribosomal protein L47 [K17428]
MRPL48 (141051569): large subunit ribosomal protein L48 [K17429]
MRPL49 (141058300): large subunit ribosomal protein L49 [K17430]
MRPL51 (141056208): large subunit ribosomal protein L51 [K17432]
MRPL54 (141075883): large subunit ribosomal protein L54 [K17435]
MRPL55 (141073670): large subunit ribosomal protein L55 [K17436]
PTCD3 (141074824): pentatricopeptide repeat domain-containing protein 3 (small subunit ribosomal protein S39) [K17659]
